PpGpp biosynthesis in Proteus columbae

Class: Purine metabolism. Proteins placed by automatic annotation (unreviewed entries).

Sub-pathway: ppGpp from GDP
Step 1 of 1: guanosine-3',5'-bis(diphosphate) 3'-diphosphatase (EC 3.1.7.2). Genes: spoT (F1325_17840, A0A6I7DE27)
  guanosine 3',5'-bis(diphosphate) + H2O = GDP + diphosphate + H(+) [RHEA:14253]

Sub-pathway: ppGpp from GTP
Step 2 of 2: guanosine-5'-triphosphate,3'-diphosphate diphosphatase (EC 3.6.1.40). Genes: gppA (F1325_00940, A0A6I7CZU0)
  guanosine 3'-diphosphate 5'-triphosphate + H2O = guanosine 3',5'-bis(diphosphate) + phosphate + H(+) [RHEA:13073]
